A KEGG organism pathway
Organism: Pandoraea thiooxydans (Prokaryotes > Bacteria > Betaproteobacteria > Pandoraea)
Projected from a reference pathway through KEGG orthologs, so not all of it need apply to this organism.

Reaction sequence 1
Step 1: L-Glutamate => L-Glutamyl 5-phosphate. ATP + L-Glutamate <=> ADP + L-Glutamyl 5-phosphate (R00239, EC 2.7.2.11). Catalysed by glutamate 5-kinase: ABW99_19000.
Step 2: L-Glutamyl 5-phosphate => L-Glutamate 5-semialdehyde. L-Glutamate 5-semialdehyde + Orthophosphate + NADP+ <=> L-Glutamyl 5-phosphate + NADPH + H+ (R03313, EC 1.2.1.41). Catalysed by glutamate-5-semialdehyde dehydrogenase: ABW99_13585.
Step 3: L-Glutamate 5-semialdehyde <=> (S)-1-Pyrroline-5-carboxylate. L-Glutamate 5-semialdehyde <=> (S)-1-Pyrroline-5-carboxylate + H2O (R03314). Non-enzymatic.
Step 4: (S)-1-Pyrroline-5-carboxylate <=> L-Proline. L-Proline + NADP+ <=> (S)-1-Pyrroline-5-carboxylate + NADPH + H+ (R01251, EC 1.5.1.2). Catalysed by pyrroline-5-carboxylate reductase: ABW99_19290.

Reaction sequence 2
Step 1: L-Arginine => L-Ornithine. L-Arginine + H2O <=> L-Ornithine + Urea (R00551, EC 3.5.3.1). Catalysed by arginase: ABW99_12320.
Step 2: L-Ornithine => Putrescine. L-Ornithine <=> Putrescine + CO2 (R00670, EC 4.1.1.17). Catalysed by ornithine decarboxylase: ABW99_04150.

Reaction sequence 3
Step 1: L-Proline => (S)-1-Pyrroline-5-carboxylate. L-Proline + Quinone <=> (S)-1-Pyrroline-5-carboxylate + Hydroquinone (R01253, EC 1.5.5.2). Catalysed by RHH-type transcriptional regulator, proline utilization regulon repressor / proline dehydrogenase / delta 1-pyrroline-5-carboxylate dehydrogenase: putA (ABW99_17645).
Step 2: (S)-1-Pyrroline-5-carboxylate <=> L-Glutamate 5-semialdehyde. L-Glutamate 5-semialdehyde <=> (S)-1-Pyrroline-5-carboxylate + H2O (R03314). Non-enzymatic.
Step 3: L-Glutamate 5-semialdehyde => L-Glutamate. L-Glutamate 5-semialdehyde + NADP+ + H2O <=> L-Glutamate + NADPH + H+ (R13148, EC 1.2.1.88). Catalysed by RHH-type transcriptional regulator, proline utilization regulon repressor / proline dehydrogenase / delta 1-pyrroline-5-carboxylate dehydrogenase: putA.

Reaction sequence 4 (genes listed for only part of it)
Step 1: L-Arginine => Agmatine. L-Arginine <=> Agmatine + CO2 (R00566, EC 4.1.1.19). Catalysed by arginine decarboxylase: ABW99_01960.
Step 2: Agmatine => Putrescine. Reaction R01157. No gene is listed for this step.
Step 3: New starting compound: S-Adenosyl-L-methionine => S-Adenosylmethioninamine. Reaction R00178. No gene is listed for this step.
Step 4: S-Adenosylmethioninamine + Putrescine => Spermidine. S-Adenosylmethioninamine + Putrescine <=> 5'-Methylthioadenosine + Spermidine (R01920, EC 2.5.1.16). Catalysed by spermidine synthase: ABW99_13630.

Further reactions
- N4-Acetylaminobutanal => 4-Acetamidobutanoate. N4-Acetylaminobutanal + NAD+ + H2O <=> 4-Acetamidobutanoate + NADH + H+ (R05050, EC 1.2.1.3). Catalysed by aldehyde dehydrogenase (NAD+): ABW99_00740, ABW99_02025, ABW99_08015.
- gamma-L-Glutamylputrescine => gamma-Glutamyl-gamma-aminobutyraldehyde. gamma-L-Glutamylputrescine + H2O + Oxygen <=> gamma-Glutamyl-gamma-aminobutyraldehyde + Ammonia + Hydrogen peroxide (R07415, EC 1.4.3.-). Catalysed by gamma-glutamylputrescine oxidase: ABW99_13060.
- (S)-1-Pyrroline-5-carboxylate <=> L-Proline. L-Proline + NAD+ <=> (S)-1-Pyrroline-5-carboxylate + NADH + H+ (R01248, EC 1.5.1.2). Catalysed by pyrroline-5-carboxylate reductase: ABW99_19290.
- 4-Guanidinobutanamide => 4-Guanidinobutanoate. 4-Guanidinobutanamide + H2O <=> 4-Guanidinobutanoate + Ammonia (R03180, EC 3.5.1.4). Catalysed by amidase: ABW99_05130, ABW99_15480, ABW99_20350.
- Octopine => L-Arginine. Octopine + H2O + Acceptor <=> L-Arginine + Pyruvate + Reduced acceptor (R12707). Catalysed by octopine oxidase subunit A: ABW99_07370; octopine oxidase subunit B: ABW99_07360.
- 4-Aminobutyraldehyde => 4-Aminobutanoate. 4-Aminobutyraldehyde + NADP+ + H2O <=> 4-Aminobutanoate + NADPH + H+ (R01986, EC 1.2.1.3). Catalysed by aldehyde dehydrogenase (NAD+): ABW99_00740, ABW99_02025, ABW99_08015.
- 4-Aminobutyraldehyde => 4-Aminobutanoate. 4-Aminobutyraldehyde + NAD+ + H2O <=> 4-Aminobutanoate + NADH + H+ (R02549, EC 1.2.1.3). Catalysed by aldehyde dehydrogenase (NAD+): ABW99_00740, ABW99_02025, ABW99_08015.
- Putrescine => 4-Aminobutyraldehyde. Putrescine + Pyruvate <=> 4-Aminobutyraldehyde + L-Alanine (R08714, EC 2.6.1.113). Catalysed by putrescine---pyruvate transaminase: ABW99_20685.
- L-Glutamate 5-semialdehyde => L-Glutamate. L-Glutamate 5-semialdehyde + NAD+ + H2O <=> L-Glutamate + NADH + H+ (R00245, EC 1.2.1.88). Catalysed by RHH-type transcriptional regulator, proline utilization regulon repressor / proline dehydrogenase / delta 1-pyrroline-5-carboxylate dehydrogenase: putA.
- (S)-1-Pyrroline-5-carboxylate => L-Glutamate. (S)-1-Pyrroline-5-carboxylate + NAD+ + 2 H2O <=> L-Glutamate + NADH + H+ (R00707, EC 1.2.1.88). Catalysed by RHH-type transcriptional regulator, proline utilization regulon repressor / proline dehydrogenase / delta 1-pyrroline-5-carboxylate dehydrogenase: putA.
- L-1-Pyrroline-3-hydroxy-5-carboxylate => Hydroxyproline. Hydroxyproline + NAD+ <=> L-1-Pyrroline-3-hydroxy-5-carboxylate + NADH + H+ (R03291, EC 1.5.1.2). Catalysed by pyrroline-5-carboxylate reductase: ABW99_19290.
- L-1-Pyrroline-3-hydroxy-5-carboxylate => Hydroxyproline. Hydroxyproline + NADP+ <=> L-1-Pyrroline-3-hydroxy-5-carboxylate + NADPH + H+ (R03293, EC 1.5.1.2). Catalysed by pyrroline-5-carboxylate reductase: ABW99_19290.
- L-4-Hydroxyglutamate semialdehyde => L-erythro-4-Hydroxyglutamate. L-erythro-4-Hydroxyglutamate + NADH + H+ <=> L-4-Hydroxyglutamate semialdehyde + NAD+ + H2O (R05051, EC 1.2.1.88). Catalysed by RHH-type transcriptional regulator, proline utilization regulon repressor / proline dehydrogenase / delta 1-pyrroline-5-carboxylate dehydrogenase: putA.
- L-erythro-4-Hydroxyglutamate => (4R)-4-Hydroxy-2-oxoglutarate. L-erythro-4-Hydroxyglutamate + 2-Oxoglutarate <=> (4R)-4-Hydroxy-2-oxoglutarate + L-Glutamate (R05052, EC 2.6.1.1). Catalysed by aspartate aminotransferase: ABW99_00920, ABW99_17005.
- L-1-Pyrroline-3-hydroxy-5-carboxylate => L-erythro-4-Hydroxyglutamate. L-1-Pyrroline-3-hydroxy-5-carboxylate + NAD+ + 2 H2O <=> L-erythro-4-Hydroxyglutamate + NADH + H+ (R04444, EC 1.2.1.88). Catalysed by RHH-type transcriptional regulator, proline utilization regulon repressor / proline dehydrogenase / delta 1-pyrroline-5-carboxylate dehydrogenase: putA.
- L-1-Pyrroline-3-hydroxy-5-carboxylate => L-erythro-4-Hydroxyglutamate. L-1-Pyrroline-3-hydroxy-5-carboxylate + NADP+ + 2 H2O <=> L-erythro-4-Hydroxyglutamate + NADPH + H+ (R04445, EC 1.2.1.88). Catalysed by RHH-type transcriptional regulator, proline utilization regulon repressor / proline dehydrogenase / delta 1-pyrroline-5-carboxylate dehydrogenase: putA.
- 1-Pyrroline-2-carboxylate => L-Proline. L-Proline + NAD+ <=> 1-Pyrroline-2-carboxylate + NADH + H+ (R01246, EC 1.5.1.1). Catalysed by 1-piperideine-2-carboxylate/1-pyrroline-2-carboxylate reductase [NAD(P)H]: ABW99_16995.
- 1-Pyrroline-2-carboxylate => L-Proline. L-Proline + NADP+ <=> 1-Pyrroline-2-carboxylate + NADPH + H+ (R01249, EC 1.5.1.1). Catalysed by 1-piperideine-2-carboxylate/1-pyrroline-2-carboxylate reductase [NAD(P)H]: ABW99_16995.
- L-Ornithine <=> L-Proline. L-Ornithine <=> L-Proline + Ammonia (R00671, EC 4.3.1.12). Catalysed by ornithine cyclodeaminase: ABW99_12315.
- Peptide => L-Proline. Peptide + H2O <=> L-Proline + Peptide (R00135, EC 3.4.11.5). Catalysed by proline iminopeptidase: ABW99_06620, ABW99_13965.

This pathway is Arginine and proline metabolism - Pandoraea thiooxydans.
KEGG pathway ptx00330
Class: Metabolism > Amino acid metabolism

Modules complete in this genome
- Polyamine biosynthesis, arginine => ornithine => putrescine (M00134)
- Proline biosynthesis, glutamate => proline (M00015)
- Proline degradation, proline => glutamate (M00970)
